# Protein homeostasis > protein quality control > ER Quality Control (ERQC) machinery > BiP chaperone system > co-chaperone (P58/ERdj6)

Organism: Asparagus officinalis
Source: MapMan bin assignment (PLAZA 5.0)

Genes assigned to this bin (1):
- evm.TU.AsparagusV1_07.449.V1.1

Identifier: 19.1.1.2.3
Parent bin: Protein homeostasis > protein quality control > ER Quality Control (ERQC) machinery > BiP chaperone system
